Organism: Digitaria exilis
Source: MapMan bin assignment (PLAZA 5.0)

Genes assigned to this bin (2):
- Dexi9B01G0002350
- Dexi9A01G0002610

MapMan bin: RNA processing > organelle machinery > pre-mRNA splicing > plastidial RNA splicing > group-II intron splicing > basal splicing factor (RH3)
Identifier: 16.11.4.1.1.5
Parent bin: RNA processing > organelle machinery > pre-mRNA splicing > plastidial RNA splicing > group-II intron splicing
